# Nicotinate and nicotinamide metabolism - Candidatus Kinetoplastidibacterium kentomonadis
KEGG pathway kso00760
Organism: Candidatus Kinetoplastidibacterium kentomonadis (Prokaryotes > Bacteria > Betaproteobacteria > Kinetoplastidibacterium)
Genes are placed on KEGG's reference pathway by orthology. The organism may not use every step.
Class: Metabolism > Metabolism of cofactors and vitamins

Reactions
- Nicotinate D-ribonucleotide <=> Deamino-NAD+. ATP + Nicotinate D-ribonucleotide <=> Diphosphate + Deamino-NAD+ (R03005, EC 2.7.7.18). Catalysed by nicotinate-nucleotide adenylyltransferase: nadD (CKSOR_00199).
- Deamino-NAD+ => NAD+. ATP + Deamino-NAD+ + L-Glutamine + H2O <=> AMP + Diphosphate + NAD+ + L-Glutamate (R00257, EC 6.3.5.1). Catalysed by NAD+ synthase (glutamine-hydrolysing): nadE (CKSOR_00287).
- Nicotinate D-ribonucleotide <=> Nicotinate. Nicotinate D-ribonucleotide + Diphosphate + ADP + Orthophosphate <=> Nicotinate + 5-Phospho-alpha-D-ribose 1-diphosphate + ATP + H2O + H+ (R01724, EC 6.3.4.21). Catalysed by nicotinate phosphoribosyltransferase: pncB2 (CKSOR_00455).
- Nicotinate D-ribonucleotide => Nicotinate D-ribonucleoside. Nicotinate D-ribonucleotide + H2O <=> Nicotinate D-ribonucleoside + Orthophosphate (R03346, EC 3.1.3.5). Catalysed by 5'/3'-nucleotidase: surE (CKSOR_00253).
- Nicotinamide D-ribonucleotide <=> NAD+. ATP + Nicotinamide D-ribonucleotide <=> Diphosphate + NAD+ (R00137, EC 2.7.7.18). Catalysed by nicotinate-nucleotide adenylyltransferase: nadD.
- NAD+ => NADP+. ATP + NAD+ <=> ADP + NADP+ (R00104, EC 2.7.1.23). Catalysed by NAD+ kinase: nadK (CKSOR_00509).
- Nicotinamide D-ribonucleotide => Nicotinamide-beta-riboside. Nicotinamide D-ribonucleotide + H2O <=> Nicotinamide-beta-riboside + Orthophosphate (R02323, EC 3.1.3.5). Catalysed by 5'/3'-nucleotidase: surE.
